Organism: Helicoverpa armigera. Proteins placed by automatic annotation (unreviewed entries).

Sub-pathway: protein N(6)-(lipoyl)lysine from octanoyl-[acyl-carrier-protein]
Step 2 of 2: lipoyl synthase (EC 2.8.1.8). Genes: HaOG216884 (B5X24_HaOG216884, A0A2W1BVQ9)
  [[Fe-S] cluster scaffold protein carrying a second [4Fe-4S](2+) cluster] + N(6)-octanoyl-L-lysyl-[protein] + 2 oxidized [2Fe-2S]-[ferredoxin] + 2 S-adenosyl-L-methionine + 4 H(+) = [[Fe-S] cluster scaffold protein] + N(6)-[(R)-dihydrolipoyl]-L-lysyl-[protein] + 4 Fe(3+) + 2 hydrogen sulfide + 2 5'-deoxyadenosine + 2 L-methionine + 2 reduced [2Fe-2S]-[ferredoxin] [RHEA:16585]

Pathway: protein lipoylation via endogenous pathway (protein modification) in Helicoverpa armigera.
